# Cytoskeleton organisation > microtubular network > microtubule dynamics > cortical microtubule organisation > regulatory protein (IPGA)

Organism: Zea mays
Source: MapMan bin assignment (MapMan store resource 537)

Genes assigned to this bin (2):
- LOC100273527 (pherophorin like protein)
- LOC103630759 (protein CHUP1, chloroplastic)

Identifier: 20.1.5.5.3
Parent bin: Cytoskeleton organisation > microtubular network > microtubule dynamics > cortical microtubule organisation
